MapMan bin: RNA > processing > splicing
Species: Physcomitrium patens
Database: MapMan bin assignment (MapMan 3, cosmoss V1.6)
Identifier: 27.1.1
Parent bin: RNA > processing

Genes assigned to this bin (109):
- Pp1s101_149V6.1
- Pp1s101_8V6.1
- Pp1s105_41V6.1
- Pp1s105_41V6.2
- Pp1s105_41V6.3
- Pp1s117_62V6.1
- Pp1s117_62V6.2
- Pp1s11_260V6.1
- Pp1s126_194V6.1
- Pp1s138_169V6.1
- Pp1s138_173V6.1
- Pp1s138_173V6.2
- Pp1s144_89V6.1
- Pp1s144_89V6.2
- Pp1s14_250V6.1
- Pp1s14_250V6.2
- Pp1s154_55V6.1
- Pp1s156_89V6.1
- Pp1s15_14V6.1
- Pp1s15_14V6.2
- Pp1s15_383V6.1
- Pp1s162_102V6.1
- Pp1s164_21V6.1
- Pp1s169_60V6.1
- Pp1s169_63V6.1
- Pp1s16_268V6.1
- Pp1s173_12V6.1
- Pp1s173_12V6.2
- Pp1s173_12V6.3
- Pp1s181_116V6.1
- Pp1s183_39V6.1
- Pp1s188_80V6.1
- Pp1s197_41V6.1
- Pp1s199_148V6.1
- Pp1s207_102V6.1
- Pp1s207_102V6.2
- Pp1s209_120V6.1
- Pp1s209_120V6.2
- Pp1s209_120V6.3
- Pp1s209_120V6.4
- Pp1s209_120V6.5
- Pp1s209_120V6.6
- Pp1s209_120V6.7
- Pp1s20_267V6.1
- Pp1s212_9V6.1
- Pp1s213_125V6.1
- Pp1s215_103V6.1
- Pp1s215_70V6.1
- Pp1s215_70V6.2
- Pp1s218_51V6.1
- Pp1s250_28V6.1
- Pp1s26_95V6.1
- Pp1s270_44V6.1
- Pp1s270_54V6.1
- Pp1s270_54V6.2
- Pp1s28_193V6.1
- Pp1s28_193V6.2
- Pp1s28_193V6.3
- Pp1s28_211V6.1
- Pp1s29_244V6.1
- Pp1s29_244V6.2
- Pp1s29_244V6.3
- Pp1s30_190V6.1
- Pp1s30_190V6.2
- Pp1s318_23V6.1
- Pp1s31_294V6.1
- Pp1s326_23V6.1
- Pp1s332_29V6.1
- Pp1s332_29V6.2
- Pp1s332_45V6.1
- Pp1s333_32V6.1
- Pp1s342_21V6.1
- Pp1s391_44V6.1
- Pp1s397_41V6.1
- Pp1s39_105V6.1
- Pp1s3_648V6.1
- Pp1s42_165V6.1
- Pp1s42_265V6.1
- Pp1s42_64V6.1
- Pp1s42_64V6.2
- Pp1s438_24V6.1
- Pp1s505_13V6.1
- Pp1s55_128V6.1
- Pp1s55_63V6.1
- Pp1s58_254V6.1
- Pp1s59_249V6.1
- Pp1s59_249V6.2
- Pp1s59_249V6.3
- Pp1s62_169V6.1
- Pp1s64_187V6.1
- Pp1s70_254V6.1
- Pp1s72_266V6.1
- Pp1s72_266V6.2
- Pp1s73_18V6.1
- Pp1s78_50V6.1
- Pp1s79_75V6.1
- Pp1s7_8V6.1
- Pp1s7_8V6.2
- Pp1s81_194V6.1
- Pp1s84_50V6.1
- Pp1s84_50V6.2
- Pp1s84_51V6.1
- Pp1s87_109V6.1
- Pp1s87_110V6.1
- Pp1s88_42V6.1
- Pp1s98_130V6.1
- Pp1s98_7V6.1
- Pp1s9_310V6.4
- Pp1s9_312V6.1
